Staphylococcus aureus ST20130938
================================

Carbohydrate-active enzymes of this genome, by CAZy family (locus or protein name [GenBank protein]).
Taxonomy ID: 1280
Lineage: cellular organisms; Bacteria; Bacillati; Bacillota; Bacilli; Caryophanales; Staphylococcaceae; Staphylococcus
Glycoside Hydrolases (GH) in 13 proteins; GlycosylTransferases (GT) in 21 proteins; Polysaccharide Lyases (PL) in 2 proteins; Carbohydrate Esterases (CE) in 3 proteins; Carbohydrate-Binding Modules (CBM) in 6 proteins

GH1 (2): SAST38_02238 (LacG) [AMV88520.1]; SAST38_00280 (BglA) [AMV86657.1]
GH13 (2): SAST38_00500 [AMV86862.1]; SAST38_04125 [AMV87906.1]
GH32 (1): SAST38_02071 (ScrB) [AMV88371.1]
GH73 (5): SAST38_02354 (LytA) [AMV88631.1]; SAST38_01196 [AMV87505.1]; SAST38_04136 [AMV88172.1]; SAST38_02740 [AMV88976.1]; SAST38_03742 (AtL) [AMV87370.1]
GH170 (1): SAST38_00151 [AMV86585.1]
GHnc (2): SAST38_02655 (IsaA) [AMV88902.1]; SAST38_02133 (SceD) [AMV88428.1]
GT2 (5): SAST38_03550 (CrtQ) [AMV88896.1]; SAST38_04279 (IcaA) [AMV88998.1]; SAST38_00271 [AMV86649.1]; SAST38_00766 [AMV87112.1]; SAST38_03700 (TagX) [AMV87047.1]
GT4 (7): SAST38_01031 [AMV87352.1]; SAST38_00601 [AMV86955.1]; SAST38_00082 [AMV86524.1]; SAST38_03295 [AMV87856.1]; SAST38_00600 [AMV86954.1]; SAST38_02974 [AMV86554.1]; SAST38_02745 [AMV88980.1]
GT8 (1): SAST38_03958 [AMV88979.1]
GT26 (1): SAST38_00688 (TagA) [AMV87043.1]
GT28 (2): SAST38_01486 (MurG) [AMV87814.1]; SAST38_01012 (UgtP) [AMV87332.1]
GT51 (3): SAST38_01523 (Pbp2) [AMV87848.1]; SAST38_01817 [AMV88124.1]; SAST38_03393 (MgT) [AMV88277.1]
GT119 (2): SAST38_03197 [AMV87429.1]; SAST38_02119 [AMV88415.1]
PL8 (2): SAST38_03850 [AMV88208.1]; SAST38_02898 (HysA) [AMV88533.1]
CE4 (2): SAST38_04587 (fragment) [AMV89000.1]; SAST38_04586 (fragment) [AMV88999.1]
CE9 (1): SAST38_00763 [AMV87109.1]
CBM50 (4): SAST38_03814 [AMV87879.1]; SAST38_03139 [AMV87163.1]; SAST38_03623 (SpA) [AMV86506.1]; SAST38_01337 (LytN) [AMV87635.1]
CBM50+CBM50 (1): SAST38_00720 [AMV87072.1]
CBM50+CBM50+CBM50 (1): SAST38_00488 (Sle1) [AMV86851.1]